# RNA processing > RNA 3'-end processing > mRNA polyadenylation > poly(A) RNA polymerase activity > poly(A) RNA polymerase

Organism: Medicago truncatula
Source: MapMan bin assignment (PLAZA 5.0)

Genes assigned to this bin (5):
Medtr8g014560, Medtr3g110375, Medtr0283s0030, Medtr8g106560, Medtr6g082000

Identifier: 16.3.1.1.1
Parent bin: RNA processing > RNA 3'-end processing > mRNA polyadenylation > poly(A) RNA polymerase activity
